RNA processing > organelle machinery > pre-mRNA splicing > plastidial RNA splicing > splicing factor (CFM2)
Cardamine hirsuta, MapMan bin assignment (PLAZA 5.0)

Identifier: 16.11.4.1.2
Parent bin: RNA processing > organelle machinery > pre-mRNA splicing > plastidial RNA splicing

Genes assigned to this bin (1):
- CARHR075610
